DUMP biosynthesis in Prevotella aff. ruminicola Tc2-24

Class: Pyrimidine metabolism. Proteins placed by automatic annotation (unreviewed entries).

Sub-pathway: dUMP from dCTP (dUTP route)
Step 2 of 2: dUTP diphosphatase (EC 3.6.1.23). Genes: dut (SAMN04487850_2240, A0A1I0Q826)
  dUTP + H2O = dUMP + diphosphate + H(+) [RHEA:10248]
